L-threonine biosynthesis in Edaphosphingomonas laterariae

Class: Amino-acid biosynthesis. Proteins placed by automatic annotation (unreviewed entries).

Sub-pathway: L-threonine from L-aspartate
Step 1 of 5: aspartate kinase (EC 2.7.2.4). Genes: SAMN06295912_101259 (A0A239BMW7)
  L-aspartate + ATP = 4-phospho-L-aspartate + ADP [RHEA:23776]
Step 2 of 5: aspartate-semialdehyde dehydrogenase (EC 1.2.1.11). Genes: asd (SAMN06295912_101348, A0A239BQP2)
  L-aspartate 4-semialdehyde + phosphate + NADP(+) = 4-phospho-L-aspartate + NADPH + H(+) [RHEA:24284]
Step 4 of 5: homoserine kinase (EC 2.7.1.39). Genes: thrB (SAMN06295912_10160, A0A239BCP3)
  L-homoserine + ATP = O-phospho-L-homoserine + ADP + H(+) [RHEA:13985]
Step 5 of 5: threonine synthase (EC 4.2.3.1). Genes: SAMN06295912_109152 (A0A239FPC8), SAMN06295912_12452 (A0A239IL29)
  O-phospho-L-homoserine + H2O = L-threonine + phosphate [RHEA:10840]

Not placed at a step:
Other members. Genes: SAMN06295912_14216 (A0A239JZR2)
